Pathway: Starch and sucrose metabolism - Amborella trichopoda
KEGG pathway atr00500
Organism: Amborella trichopoda (Eukaryotes > Plants > Basal angiosperms > Amborella family)
Derived from the reference map by orthology, which does not show that the pathway is active here.
Class: Metabolism > Carbohydrate metabolism

Glycogen biosynthesis, glucose-1P => glycogen/starch (module M00854, complete in this genome)
1. D-Glucose 1-phosphate => UDP-glucose. UTP + D-Glucose 1-phosphate <=> Diphosphate + UDP-glucose (R00289, EC 2.7.7.9). Catalysed by UTP--glucose-1-phosphate uridylyltransferase: 18445623.
2. UDP-glucose => Amylose. UDP-glucose + Amylose <=> UDP + Amylose (R00292, EC 2.4.1.242). Catalysed by granule-bound starch synthase: GBSS1 (18428468).
3. From the substrate of step 1: D-Glucose 1-phosphate => ADP-glucose. ATP + D-Glucose 1-phosphate <=> Diphosphate + ADP-glucose (R00948, EC 2.7.7.27). Catalysed by glucose-1-phosphate adenylyltransferase: 18422521, 18431341, 18440520, ADG1 (18447461), 18448581.
4. ADP-glucose => Amylose. ADP-glucose + Amylose <=> ADP + Amylose (R02421, EC 2.4.1.21, 2.4.1.242). Catalysed by starch synthase: SS2 (18422256), 18440794, SS1 (18442326), 18442424, SS3 (18445704), SS4 (18446792); granule-bound starch synthase: GBSS1.
5. Amylose <=> Starch (R02110, EC 2.4.1.18). Catalysed by 1,4-alpha-glucan branching enzyme: 18424058, 18441379, EMB2729 (18446746).

Glycogen degradation, glycogen => glucose-6P (module M00855, partly present)
1. Starch => D-Glucose 1-phosphate. Starch + Orthophosphate <=> Amylose + D-Glucose 1-phosphate (R02111, EC 2.4.1.1). Catalysed by glycogen phosphorylase: 18427974, 18434776, PHS2 (18437829); 4-alpha-glucanotransferase: DPE1 (18422365), DPE2 (18442847).
2. D-Glucose 1-phosphate <=> D-Glucose 6-phosphate (R08639, EC 5.4.2.2). Catalysed by phosphoglucomutase: 18422474, PGM (18424241).

Further reactions
  Starch => Maltodextrin. Starch + n H2O <=> (n+1) Maltodextrin (R11261, EC 3.2.1.68). Catalysed by isoamylase: ISA3 (18423259), ISA1 (18440745), DBE1 (18995756).
  D-Glucose => D-Glucose 6-phosphate. ATP + D-Glucose <=> ADP + D-Glucose 6-phosphate (R00299, EC 2.7.1.1). Catalysed by hexokinase: HXK3 (18424818), 18433291, 18443460.
  alpha,alpha-Trehalose => D-Glucose. alpha,alpha-Trehalose + H2O <=> 2 D-Glucose (R00010, EC 3.2.1.28). Catalysed by alpha,alpha-trehalase: TRE1 (18447708).
  D-Glucose 6-phosphate <=> D-Fructose 6-phosphate (R00771, EC 5.3.1.9). Catalysed by glucose-6-phosphate isomerase: 18428245, PGI1 (18431028).
  UDP-glucose + D-Glucose 6-phosphate => alpha,alpha'-Trehalose 6-phosphate. UDP-glucose + alpha-D-Glucose 6-phosphate <=> UDP + alpha,alpha'-Trehalose 6-phosphate (R02737, EC 2.4.1.15). Catalysed by trehalose 6-phosphate synthase/phosphatase: 18421793, 18433566, TPS9 (18434112), 18439556, 18443798, 18448885.
  alpha,alpha'-Trehalose 6-phosphate => alpha,alpha-Trehalose. alpha,alpha'-Trehalose 6-phosphate + H2O <=> alpha,alpha-Trehalose + Orthophosphate (R02778, EC 3.1.3.12). Catalysed by trehalose 6-phosphate phosphatase: TPPJ (18422103), 18428343, TPPG (18430794), 18446391; trehalose 6-phosphate synthase/phosphatase: 18421793, 18433566, TPS9, 18439556, 18443798, 18448885.
  Cellobiose => D-Glucose. Cellobiose + H2O <=> 2 D-Glucose (R00306, EC 3.2.1.21). Catalysed by beta-glucosidase: 110007746; beta-glucosidase: 18421559, 18421561, 18430014, 18437850, 18437851, 18439264; beta-glucosidase: 18426120, 18426124, 18435163, 18435164, 18435165, 18447910.
  Cellulose => Cellodextrin. Cellulose + H2O <=> Cellulose + Cellodextrin (R11307, EC 3.2.1.4). Catalysed by endoglucanase: 18422332, 18427733, 18427734, GH9B13 (18431300), 18432304, 18433460, 18433464, 18433469, 18433472, GH9C1 (18437601), 18439033, 18439034, GH9A4 (18439451), 18440322, 18448273, 18448324, 18448615.
  Cellodextrin => Cellobiose + D-Glucose. Cellodextrin + (n-2) H2O <=> (n-2) D-Glucose + Cellobiose (R02887, EC 3.2.1.21). Catalysed by beta-glucosidase: 110007746; beta-glucosidase: 18421559, 18421561, 18430014, 18437850, 18437851, 18439264; beta-glucosidase: 18426120, 18426124, 18435163, 18435164, 18435165, 18447910.
  Cellodextrin <=> Cellobiose (R11308, EC 3.2.1.4). Catalysed by endoglucanase: 18422332, 18427733, 18427734, GH9B13, 18432304, 18433460, 18433464, 18433469, 18433472, GH9C1, 18439033, 18439034, GH9A4, 18440322, 18448273, 18448324, 18448615.
  ADP-glucose => D-Glucose 1-phosphate. ADP-glucose + H2O <=> AMP + D-Glucose 1-phosphate (R00951, EC 3.6.1.21). Catalysed by ADP-sugar diphosphatase: NUDX14 (105421714), 18421322, 18436604.
  Starch <=> Dextrin + Maltose (R02112, EC 3.2.1.1, 3.2.1.2). Catalysed by alpha-amylase: AMY1 (18422276), AMY2 (18424231), 18428021, AMY3 (18431946); beta-amylase: BMY2 (18422693), BAM2 (18423014), 18427900, CT-BMY (18429119), 18434799, BAM1 (18441153).
  Maltose => D-Glucose. Maltose + H2O <=> 2 D-Glucose (R00028, EC 3.2.1.20). Catalysed by alpha-glucosidase: 18427275.
  Maltose => D-Glucose + Amylose. Amylose + n D-Glucose <=> n Maltose (R05196, EC 2.4.1.25). Catalysed by 4-alpha-glucanotransferase: DPE1, DPE2.
  Maltodextrin => Maltose. Maltodextrin + H2O <=> Maltose (R11262, EC 3.2.1.1, 3.2.1.2). Catalysed by alpha-amylase: AMY1, AMY2, 18428021, AMY3; beta-amylase: BMY2, BAM2, 18427900, CT-BMY, 18434799, BAM1.
  UDP-glucose => D-Glucose 1-phosphate. UDP-glucose + H2O <=> UMP + D-Glucose 1-phosphate (R00287, EC 3.6.1.9). Catalysed by ectonucleotide pyrophosphatase/phosphodiesterase family member 1/3: 18421902.
  UDP-glucose => Sucrose 6'-phosphate. UDP-glucose + D-Fructose 6-phosphate <=> UDP + Sucrose 6'-phosphate (R00766, EC 2.4.1.14). Catalysed by sucrose-phosphate synthase: ATSPS4F (18427768), SPS1F (18442593), SPS3F (18447493).
  Sucrose 6'-phosphate => Sucrose. Sucrose 6'-phosphate + H2O <=> Sucrose + Orthophosphate (R00805, EC 3.1.3.24). Catalysed by sucrose-6-phosphatase: 18421607.
  Sucrose => D-Glucose + D-Fructose. Sucrose + H2O <=> D-Fructose + D-Glucose (R00801, EC 3.2.1.20, 3.2.1.26). Catalysed by alpha-glucosidase: 18427275; beta-fructofuranosidase: 18422654, 18435499, 18444063, 18448189.
  D-Fructose => D-Fructose 6-phosphate. ATP + D-Fructose <=> ADP + D-Fructose 6-phosphate (R00760, EC 2.7.1.1, 2.7.1.4). Catalysed by hexokinase: HXK3, 18433291, 18443460; fructokinase: 18422071, 18424459, 18433999, 18434000, 18439122.
  D-Fructose + UDP-glucose => Sucrose. UDP-glucose + D-Fructose <=> UDP + Sucrose (R00806, EC 2.4.1.13). Catalysed by sucrose synthase: 18428723, 18445384.
  Sucrose 6-phosphate => D-Fructose + D-Glucose 6-phosphate. Sucrose 6-phosphate + H2O <=> D-Fructose + D-Glucose 6-phosphate (R03921, EC 3.2.1.26). Catalysed by beta-fructofuranosidase: 18422654, 18435499, 18444063, 18448189.
  1,3-beta-D-Glucan => D-Glucose. 1,3-beta-D-Glucan + H2O <=> D-Glucose + 1,3-beta-D-Glucan (R00308, EC 3.2.1.39). Catalysed by glucan endo-1,3-beta-glucosidase 1/2/3: 18423853, 18445739; glucan endo-1,3-beta-glucosidase 4: 18448874; glucan endo-1,3-beta-glucosidase 5/6: 18440811.
  beta-D-Glucoside => D-Glucose. beta-D-Glucoside + H2O <=> D-Glucose + ROH (R03527, EC 3.2.1.21). Catalysed by beta-glucosidase: 110007746; beta-glucosidase: 18421559, 18421561, 18430014, 18437850, 18437851, 18439264; beta-glucosidase: 18426120, 18426124, 18435163, 18435164, 18435165, 18447910.

Modules complete in this genome
  Glycogen biosynthesis, glucose-1P => glycogen/starch (M00854)
